# Pantothenate and CoA biosynthesis - Phyllostomus hastatus (greater spear-nosed bat)
KEGG pathway phas00770
Organism: Phyllostomus hastatus (greater spear-nosed bat) (Eukaryotes > Animals > Mammals > Chiroptera)
Genes are placed on KEGG's reference pathway by orthology. The organism may not use every step.
Class: Metabolism > Metabolism of cofactors and vitamins

[Coenzyme A biosynthesis, pantothenate => CoA (module M00120, complete in this genome)]
(1) Pantothenate => D-4'-Phosphopantothenate. ATP + Pantothenate <=> ADP + D-4'-Phosphopantothenate (R03018, EC 2.7.1.33). Catalysed by type II pantothenate kinase: PANK3 (123806921), PANK2 (123814669), PANK1 (123828884).
(2) D-4'-Phosphopantothenate => (R)-4'-Phosphopantothenoyl-L-cysteine. ATP + D-4'-Phosphopantothenate + L-Cysteine <=> AMP + Diphosphate + (R)-4'-Phosphopantothenoyl-L-cysteine (R04230, EC 6.3.2.51). Catalysed by phosphopantothenate---cysteine ligase (ATP): PPCS (123832023).
(3) (R)-4'-Phosphopantothenoyl-L-cysteine => Pantetheine 4'-phosphate. (R)-4'-Phosphopantothenoyl-L-cysteine <=> Pantetheine 4'-phosphate + CO2 (R03269, EC 4.1.1.36). Catalysed by phosphopantothenoylcysteine decarboxylase: PPCDC (123825278).
(4) Pantetheine 4'-phosphate <=> Dephospho-CoA. ATP + Pantetheine 4'-phosphate <=> Diphosphate + Dephospho-CoA (R03035, EC 2.7.7.3). Catalysed by phosphopantetheine adenylyltransferase / dephospho-CoA kinase: COASY (123817678).
(5) Dephospho-CoA => CoA. ATP + Dephospho-CoA <=> ADP + CoA (R00130, EC 2.7.1.24). Catalysed by phosphopantetheine adenylyltransferase / dephospho-CoA kinase: COASY.

[Pyrimidine degradation, uracil => beta-alanine, thymine => 3-aminoisobutanoate (module M00046, complete in this genome)]
(1) Uracil <=> 5,6-Dihydrouracil. 5,6-Dihydrouracil + NADP+ <=> Uracil + NADPH + H+ (R00978, EC 1.3.1.2). Catalysed by dihydropyrimidine dehydrogenase (NADP+): DPYD (123804405).
(2) 5,6-Dihydrouracil => 3-Ureidopropionate. 5,6-Dihydrouracil + H2O <=> 3-Ureidopropionate (R02269, EC 3.5.2.2). Catalysed by dihydropyrimidinase: DPYS (123832909).
(3) 3-Ureidopropionate => beta-Alanine. 3-Ureidopropionate + H2O <=> beta-Alanine + CO2 + Ammonia (R00905, EC 3.5.1.6). Catalysed by beta-ureidopropionase: UPB1 (123806606).
(4) New starting compound: Thymine => (R)-5,6-Dihydrothymine. (R)-5,6-Dihydrothymine + NADP+ <=> Thymine + NADPH + H+ (R01415, EC 1.3.1.2). Catalysed by dihydropyrimidine dehydrogenase (NADP+): DPYD.
(5) (R)-5,6-Dihydrothymine => (R)-3-Ureidoisobutyrate. (R)-5,6-Dihydrothymine + H2O <=> (R)-3-Ureidoisobutyrate (R03055, EC 3.5.2.2). Catalysed by dihydropyrimidinase: DPYS.
(6) (R)-3-Ureidoisobutyrate => (R)-3-Amino-2-methylpropanoate. (R)-3-Ureidoisobutyrate + H2O <=> (R)-3-Amino-2-methylpropanoate + CO2 + Ammonia (R04666, EC 3.5.1.6). Catalysed by beta-ureidopropionase: UPB1.

[Further reactions]
* L-Valine <=> 3-Methyl-2-oxobutanoic acid. L-Valine + 2-Oxoglutarate <=> 3-Methyl-2-oxobutanoic acid + L-Glutamate (R01214, EC 2.6.1.42). Catalysed by branched-chain amino acid aminotransferase: BCAT1 (123813104), BCAT2 (123830193).
* L-Aspartate => beta-Alanine. L-Aspartate <=> beta-Alanine + CO2 (R00489, EC 4.1.1.11). Catalysed by sulfinoalanine decarboxylase / aspartate 1-decarboxylase: CSAD (123812386), GADL1 (123830571).
* 3-Aminopropanal => beta-Alanine. 3-Aminopropanal + NAD+ + H2O <=> beta-Alanine + NADH + H+ (R00904, EC 1.2.1.3). Catalysed by aldehyde dehydrogenase (NAD+): ALDH3A2 (123809432), ALDH1B1 (123820183), ALDH2 (123821854), ALDH16A1 (123830302).
* Pantetheine 4'-phosphate <=> Dephospho-CoA. Dephospho-CoA + H2O <=> Pantetheine 4'-phosphate + AMP (R03036, EC 3.6.1.9). Catalysed by ectonucleotide pyrophosphatase/phosphodiesterase family member 1/3: ENPP1 (123821475), ENPP3 (123821634).
* CoA + Apo-[acyl-carrier protein] => Acyl-carrier protein + Adenosine 3',5'-bisphosphate. CoA + Apo-[acyl-carrier protein] <=> Adenosine 3',5'-bisphosphate + Acyl-carrier protein (R01625, EC 2.7.8.-). Catalysed by 4'-phosphopantetheinyl transferase: AASDHPPT (123817862).
* Pantetheine => Pantetheine 4'-phosphate. ATP + Pantetheine <=> ADP + Pantetheine 4'-phosphate (R02971, EC 2.7.1.33). Catalysed by type II pantothenate kinase: PANK3, PANK2, PANK1.
* Pantetheine => Pantothenate. Pantetheine + H2O <=> Pantothenate + Cysteamine (R02973, EC 3.5.1.92). Catalysed by pantetheine hydrolase: VNN2 (123821368), 123821617.
* N-((R)-Pantothenoyl)-L-cysteine => (R)-4'-Phosphopantothenoyl-L-cysteine. ATP + N-((R)-Pantothenoyl)-L-cysteine <=> ADP + (R)-4'-Phosphopantothenoyl-L-cysteine (R04391, EC 2.7.1.33). Catalysed by type II pantothenate kinase: PANK3, PANK2, PANK1.

[Modules complete in this genome]
* Pyrimidine degradation, uracil => beta-alanine, thymine => 3-aminoisobutanoate (M00046)
* Coenzyme A biosynthesis, pantothenate => CoA (M00120)
